Adenosylcobalamin biosynthesis in Paenirhizobium daejeonense

Class: Cofactor biosynthesis. Proteins placed by automatic annotation (unreviewed entries).

Sub-pathway: cob(II)yrinate a,c-diamide from precorrin-2 (aerobic route)
Step 9 of 10: hydrogenobyrinic acid a,c-diamide synthase (glutamine-hydrolyzing) (EC 6.3.5.9). Genes: cobB (G6N76_05300, A0A6M1RYQ1)
  hydrogenobyrinate + 2 L-glutamine + 2 ATP + 2 H2O = hydrogenobyrinate a,c-diamide + 2 L-glutamate + 2 ADP + 2 phosphate + 2 H(+) [RHEA:12544]

Sub-pathway: cob(II)yrinate a,c-diamide from sirohydrochlorin (anaerobic route)
Step 6 of 10: cobalt-precorrin-5B (C(1))-methyltransferase (EC 2.1.1.195). Genes: cbiD (G6N76_05290, A0A6M1RVD8)
  Co-precorrin-5B + S-adenosyl-L-methionine = Co-precorrin-6A + S-adenosyl-L-homocysteine [RHEA:26285]

Sub-pathway: adenosylcobalamin from cob(II)yrinate a,c-diamide
Step 2 of 7: corrinoid adenosyltransferase (EC 2.5.1.17). Genes: G6N76_17855 (A0A6M1S8N1)
  2 cob(II)yrinate a,c diamide + reduced [electron-transfer flavoprotein] + 2 ATP = 2 adenosylcob(III)yrinate a,c-diamide + 2 triphosphate + oxidized [electron-transfer flavoprotein] + 3 H(+) [RHEA:11528]
  2 cob(II)alamin + reduced [electron-transfer flavoprotein] + 2 ATP = 2 adenosylcob(III)alamin + 2 triphosphate + oxidized [electron-transfer flavoprotein] + 3 H(+) [RHEA:28671]
Step 2 of 7: corrinoid adenosyltransferase (EC 2.5.1.17). Genes: cobO (G6N76_05215, A0A6M1RNC6)
  2 cob(II)alamin + reduced [electron-transfer flavoprotein] + 2 ATP = 2 adenosylcob(III)alamin + 2 triphosphate + oxidized [electron-transfer flavoprotein] + 3 H(+) [RHEA:28671]
  2 cob(II)yrinate a,c diamide + reduced [electron-transfer flavoprotein] + 2 ATP = 2 adenosylcob(III)yrinate a,c-diamide + 2 triphosphate + oxidized [electron-transfer flavoprotein] + 3 H(+) [RHEA:11528]
Step 5 of 7: adenosylcobinamide-phosphate guanylyltransferase (EC 2.7.7.62); adenosylcobinamide kinase (EC 2.7.1.156). Genes: cobU (G6N76_05200, A0A6M1RYM9)
  adenosylcob(III)inamide phosphate + GTP + H(+) = adenosylcob(III)inamide-GDP + diphosphate [RHEA:22712]
  adenosylcob(III)inamide + ATP = adenosylcob(III)inamide phosphate + ADP + H(+) [RHEA:15769]
  adenosylcob(III)inamide + GTP = adenosylcob(III)inamide phosphate + GDP + H(+) [RHEA:15765]
Step 7 of 7: adenosylcobinamide-GDP ribazoletransferase (EC 2.7.8.26). Genes: cobS (G6N76_04405, A0A6M1RMW2)
  alpha-ribazole + adenosylcob(III)inamide-GDP = adenosylcob(III)alamin + GMP + H(+) [RHEA:16049]
  alpha-ribazole 5'-phosphate + adenosylcob(III)inamide-GDP = adenosylcob(III)alamin 5'-phosphate + GMP + H(+) [RHEA:23560]

Not placed at a step:
Member: threonine-phosphate decarboxylase (EC 4.1.1.81). Genes: G6N76_05305 (A0A6M1RP75)
  O-phospho-L-threonine + H(+) = (R)-1-aminopropan-2-yl phosphate + CO2 [RHEA:11492]
Other members. Genes: cobJ (G6N76_05255, A0A6M1RP67), G6N76_05240 (A0A6M1RVC8), cobM (G6N76_05260, A0A6M1RWB3), cobD (G6N76_05310, A0A6M1RWC0), cobI (G6N76_05250, A0A6M1RYN9), cobQ (G6N76_10045, A0A6M1RYT1), cbiE (G6N76_05245, A0A6M1S1T1), G6N76_05285 (A0A6M1S3W0)
